# Actinomadura welshii LIID_AQ337

Carbohydrate-active enzymes of this genome, by CAZy family (locus or protein name [GenBank protein]).
Taxonomy ID: 3103817
Lineage: cellular organisms; Bacteria; Bacillati; Actinomycetota; Actinomycetes; Streptosporangiales; Thermomonosporaceae; Actinomadura
Glycoside Hydrolases (GH) in 170 proteins; GlycosylTransferases (GT) in 158 proteins; Polysaccharide Lyases (PL) in 4 proteins; Carbohydrate Esterases (CE) in 23 proteins; Auxiliary Activitys (AA) in 9 proteins; Carbohydrate-Binding Modules (CBM) in 73 proteins

GH1 (9): ACN3XK_61650 [XRQ06845.1]; ACN3XK_62125 [XRQ06938.1]; ACN3XK_19805 [XRQ13042.1]; ACN3XK_07840 [XRQ10798.1]; ACN3XK_19850 [XRQ13049.1]; ACN3XK_22115 [XRQ13476.1]; ACN3XK_22075 [XRQ13468.1]; ACN3XK_07210 [XRQ10683.1]; ACN3XK_07380 [XRQ10713.1]
GH2 (2): ACN3XK_20120 [XRQ13099.1]; ACN3XK_21980 [XRQ13450.1]
GH3 (18): ACN3XK_40865 [XRQ02939.1]; ACN3XK_42875 [XRQ03324.1]; ACN3XK_44865 [XRQ03689.1]; ACN3XK_27655 [XRQ14511.1]; ACN3XK_29525 [XRQ14869.1]; ACN3XK_09740 [XRQ11147.1]; ACN3XK_45760 [XRQ03852.1]; ACN3XK_30500 [XRQ15057.1]; ACN3XK_15175 [XRQ12179.1]; ACN3XK_28040 [XRQ14579.1]; ACN3XK_04740 [XRQ10218.1]; ACN3XK_10495 [XRQ11290.1]; ACN3XK_39095 [XRQ02601.1]; ACN3XK_43910 [XRQ03514.1]; ACN3XK_04565 [XRQ10185.1]; ACN3XK_21975 [XRQ13449.1]; ACN3XK_42225 [XRQ03199.1]; ACN3XK_73095 [XRQ09005.1]
GH3+CBM6 (2): ACN3XK_19815 [XRQ13044.1]; ACN3XK_22090 [XRQ13471.1]
GH4 (2): ACN3XK_51140 [XRQ04866.1]; ACN3XK_52015 [XRQ05031.1]
GH5 (2): ACN3XK_71065 [XRQ08630.1]; ACN3XK_49335 [XRQ04518.1]
GH5+CBM2 (1): ACN3XK_23085 [XRQ13663.1]
GH6 (4): ACN3XK_36775 [XRQ16222.1]; ACN3XK_15845 [XRQ12303.1]; ACN3XK_36795 [XRQ16226.1]; ACN3XK_15840 [XRQ12302.1]
GH9 (1): ACN3XK_68320 [XRQ08107.1]
GH10+CBM13 (2): ACN3XK_01465 [XRQ09610.1]; ACN3XK_01475 [XRQ09612.1]
GH10+CBM2 (2): ACN3XK_49240 [XRQ04501.1]; ACN3XK_49415 [XRQ04534.1]
GH11 (1): ACN3XK_06050 [XRQ10461.1]
GH11+CBM2 (1): ACN3XK_06375 (fragment) [XRQ16363.1]
GH12+CBM2 (2): ACN3XK_23080 [XRQ13662.1]; ACN3XK_20920 [XRQ13250.1]
GH13 (16): ACN3XK_22140 [XRQ13481.1]; ACN3XK_45250 [XRQ03760.1]; ACN3XK_46220 [XRQ03940.1]; ACN3XK_16185 [XRQ12370.1]; ACN3XK_46225 (TreS) [XRQ16698.1]; ACN3XK_24615 [XRQ16511.1]; ACN3XK_24630 (TreS) [XRQ13950.1]; ACN3XK_16745 [XRQ12473.1]; ACN3XK_19875 [XRQ13054.1]; ACN3XK_54360 (TreY) [XRQ05478.1]; ACN3XK_18820 [XRQ12857.1]; ACN3XK_25050 (TreS) [XRQ14033.1]; ACN3XK_45255 (TreS) [XRQ16691.1]; ACN3XK_21190 [XRQ13301.1]; ACN3XK_55740 (TreY) [XRQ05736.1]; ACN3XK_25035 [XRQ14030.1]
GH13+CBM20 (2): ACN3XK_25870 [XRQ14181.1]; ACN3XK_25530 [XRQ14117.1]
GH15 (7): ACN3XK_13485 [XRQ11856.1]; ACN3XK_43445 [XRQ03433.1]; ACN3XK_56335 [XRQ05848.1]; ACN3XK_56900 [XRQ05950.1]; ACN3XK_69230 [XRQ08278.1]; ACN3XK_41785 [XRQ03115.1]; ACN3XK_49440 [XRQ04539.1]
GH16 (2): ACN3XK_64635 [XRQ07393.1]; ACN3XK_64560 (fragment) [XRQ07379.1]
GH16+CBM6 (2): ACN3XK_07240 [XRQ10689.1]; ACN3XK_07230 [XRQ10687.1]
GH20 (2): ACN3XK_28730 [XRQ14713.1]; ACN3XK_29640 [XRQ14891.1]
GH23 (1): ACN3XK_34860 [XRQ15873.1]
GH26 (1): ACN3XK_11485 [XRQ11474.1]
GH27+CBM13 (1): ACN3XK_64795 [XRQ07424.1]
GH31 (2): ACN3XK_19800 (YicI) [XRQ13041.1]; ACN3XK_22070 (YicI) [XRQ13467.1]
GH35 (1): ACN3XK_19825 (fragment) [XRQ16474.1]
GH38 (2): ACN3XK_26035 [XRQ14210.1]; ACN3XK_26095 [XRQ16522.1]
GH39 (2): ACN3XK_68080 [XRQ08060.1]; ACN3XK_68085 [XRQ08061.1]
GH43 (3): ACN3XK_00315 (fragment) [XRQ09391.1]; ACN3XK_45890 [XRQ03878.1]; ACN3XK_23590 (fragment) [XRQ16932.1]
GH43+CBM13 (1): ACN3XK_45895 [XRQ03879.1]
GH43+CBM35 (3): ACN3XK_56260 [XRQ05833.1]; ACN3XK_08200 [XRQ10864.1]; ACN3XK_07735 [XRQ10780.1]
GH43+CBM42 (4): ACN3XK_49315 [XRQ04514.1]; ACN3XK_23900 [XRQ13816.1]; ACN3XK_23910 [XRQ13818.1]; ACN3XK_49200 [XRQ04493.1]
GH43+CBM91 (2): ACN3XK_27650 [XRQ14510.1]; ACN3XK_28035 [XRQ14578.1]
GH63 (2): ACN3XK_43335 [XRQ03413.1]; ACN3XK_41665 [XRQ03093.1]
GH64 (2): ACN3XK_25755 [XRQ14159.1]; ACN3XK_25410 [XRQ14097.1]
GH65 (4): ACN3XK_02705 [XRQ09834.1]; ACN3XK_02725 [XRQ09838.1]; ACN3XK_39635 [XRQ02708.1]; ACN3XK_37900 [XRQ02378.1]
GH74+CBM2 (2): ACN3XK_54830 [XRQ05567.1]; ACN3XK_53455 (fragment) [XRQ05306.1]
GH77 (2): ACN3XK_16820 (MalQ) [XRQ12488.1]; ACN3XK_16255 (MalQ) [XRQ12383.1]
GH92 (1): ACN3XK_52520 [XRQ05127.1]
GH97 (2): ACN3XK_04590 [XRQ10190.1]; ACN3XK_04765 [XRQ10223.1]
GH115 (2): ACN3XK_49235 [XRQ04500.1]; ACN3XK_49410 [XRQ04533.1]
GH146+CBMnc (1): ACN3XK_23905 [XRQ13817.1]
GH178 (2): ACN3XK_46675 [XRQ04026.1]; ACN3XK_47405 [XRQ04162.1]
GH184 (3): ACN3XK_13745 [XRQ11904.1]; ACN3XK_56270 [XRQ05835.1]; ACN3XK_14015 [XRQ11955.1]
GHnc (15): ACN3XK_34255 [XRQ15760.1]; ACN3XK_19620 [XRQ13010.1]; ACN3XK_21735 [XRQ13408.1]; ACN3XK_11120 [XRQ11406.1]; ACN3XK_12690 [XRQ11702.1]; ACN3XK_65595 [XRQ07578.1]; ACN3XK_19465 [XRQ12979.1]; ACN3XK_12055 [XRQ11581.1]; ACN3XK_11110 [XRQ11404.1]; ACN3XK_13120 [XRQ11785.1]; ACN3XK_70130 [XRQ08453.1]; ACN3XK_11635 [XRQ11500.1]; ACN3XK_71815 [XRQ08777.1]; ACN3XK_56255 [XRQ05832.1]; ACN3XK_21890 [XRQ13437.1]
GT1 (8): ACN3XK_69365 [XRQ08305.1]; ACN3XK_66190 [XRQ07690.1]; ACN3XK_21605 [XRQ13383.1]; ACN3XK_62060 [XRQ06925.1]; ACN3XK_19330 [XRQ12953.1]; ACN3XK_74865 (fragment) [XRQ09317.1]; ACN3XK_61580 [XRQ06831.1]; ACN3XK_74080 [XRQ09190.1]
GT2 (53): ACN3XK_50240 [XRQ04693.1]; ACN3XK_11080 [XRQ11398.1]; ACN3XK_49530 [XRQ04556.1]; ACN3XK_54240 [XRQ16751.1]; ACN3XK_36485 [XRQ16174.1]; ACN3XK_57030 [XRQ05975.1]; ACN3XK_46610 [XRQ04015.1]; ACN3XK_08205 [XRQ10865.1]; ACN3XK_49500 [XRQ04550.1]; ACN3XK_14520 [XRQ12052.1]; ACN3XK_32790 [XRQ15489.1]; ACN3XK_12635 [XRQ11692.1]; ACN3XK_55525 [XRQ05698.1]; ACN3XK_54090 [XRQ16749.1]; ACN3XK_10730 [XRQ11332.1]; ACN3XK_55665 [XRQ05722.1]; ACN3XK_29960 [XRQ14953.1]; ACN3XK_55625 [XRQ16765.1]; ACN3XK_00385 [XRQ09404.1]; ACN3XK_27005 (MftF) [XRQ14387.1]; ACN3XK_29975 [XRQ14956.1]; ACN3XK_07765 [XRQ10786.1]; ACN3XK_57035 [XRQ05976.1]; ACN3XK_07720 [XRQ10777.1]; ACN3XK_35835 [XRQ16056.1]; ACN3XK_17270 [XRQ12576.1]; ACN3XK_11445 [XRQ11466.1]; ACN3XK_08225 [XRQ10869.1]; ACN3XK_56460 [XRQ05871.1]; ACN3XK_08185 [XRQ10861.1]; ACN3XK_07745 [XRQ10782.1]; ACN3XK_29050 [XRQ14777.1]; ACN3XK_36745 [XRQ16216.1]; ACN3XK_31645 [XRQ15275.1]; ACN3XK_17175 [XRQ12557.1]; ACN3XK_26855 (MftF) [XRQ14357.1]; ACN3XK_47350 [XRQ04152.1]; ACN3XK_36710 [XRQ16209.1]; ACN3XK_50210 [XRQ04687.1]; ACN3XK_29035 [XRQ14774.1]; ACN3XK_29970 [XRQ14955.1]; ACN3XK_09955 [XRQ11188.1]; ACN3XK_29045 [XRQ14776.1]; ACN3XK_54280 [XRQ05462.1]; ACN3XK_73125 [XRQ09010.1]; ACN3XK_11580 [XRQ11490.1]; ACN3XK_73105 [XRQ09007.1]; ACN3XK_54125 [XRQ05433.1]; ACN3XK_55490 [XRQ16761.1]; ACN3XK_55520 [XRQ05697.1]; ACN3XK_00995 [XRQ09521.1]; ACN3XK_56455 [XRQ05870.1]; ACN3XK_54120 [XRQ05432.1]
GT4 (48): ACN3XK_00875 [XRQ09499.1]; ACN3XK_34470 [XRQ15800.1]; ACN3XK_28000 [XRQ14571.1]; ACN3XK_55485 [XRQ05691.1]; ACN3XK_19915 [XRQ13062.1]; ACN3XK_29020 [XRQ14771.1]; ACN3XK_35085 [XRQ15915.1]; ACN3XK_54065 [XRQ05423.1]; ACN3XK_55070 [XRQ05612.1]; ACN3XK_23525 [XRQ13747.1]; ACN3XK_41060 [XRQ02977.1]; ACN3XK_53700 [XRQ05352.1]; ACN3XK_27845 [XRQ14546.1]; ACN3XK_35830 [XRQ16055.1]; ACN3XK_04680 [XRQ10206.1]; ACN3XK_04515 [XRQ10176.1]; ACN3XK_39300 [XRQ02641.1]; ACN3XK_55575 [XRQ16764.1]; ACN3XK_55085 [XRQ05615.1]; ACN3XK_34100 [XRQ16582.1]; ACN3XK_54135 [XRQ05435.1]; ACN3XK_33955 [XRQ15708.1]; ACN3XK_10955 [XRQ11375.1]; ACN3XK_55465 [XRQ05688.1]; ACN3XK_04695 [XRQ10209.1]; ACN3XK_04500 [XRQ10173.1]; ACN3XK_36480 [XRQ16173.1]; ACN3XK_08645 (MshA) [XRQ10949.1]; ACN3XK_46665 [XRQ04025.1]; ACN3XK_23830 [XRQ13803.1]; ACN3XK_13970 [XRQ11947.1]; ACN3XK_22190 [XRQ13491.1]; ACN3XK_54195 [XRQ05446.1]; ACN3XK_13710 [XRQ11897.1]; ACN3XK_67555 [XRQ07955.1]; ACN3XK_50215 [XRQ04688.1]; ACN3XK_53715 [XRQ05355.1]; ACN3XK_67550 [XRQ07954.1]; ACN3XK_64680 [XRQ07402.1]; ACN3XK_55535 [XRQ05700.1]; ACN3XK_29945 [XRQ14950.1]; ACN3XK_09120 (MshA) [XRQ11035.1]; ACN3XK_74840 (fragment) [XRQ09314.1]; ACN3XK_27595 [XRQ14499.1]; ACN3XK_11335 [XRQ11444.1]; ACN3XK_47395 [XRQ04161.1]; ACN3XK_49505 [XRQ04551.1]; ACN3XK_54085 [XRQ05426.1]
GT4+GT4 (2): ACN3XK_54180 [XRQ16750.1]; ACN3XK_55560 [XRQ16763.1]
GT9 (3): ACN3XK_29925 [XRQ14946.1]; ACN3XK_29955 [XRQ14952.1]; ACN3XK_29030 [XRQ14773.1]
GT20 (4): ACN3XK_37265 [XRQ16313.1]; ACN3XK_09330 [XRQ11073.1]; ACN3XK_10075 [XRQ11210.1]; ACN3XK_37565 [XRQ02317.1]
GT26 (2): ACN3XK_11645 [XRQ11502.1]; ACN3XK_12700 [XRQ11704.1]
GT28 (3): ACN3XK_38540 (MurG) [XRQ02497.1]; ACN3XK_40290 (MurG) [XRQ02830.1]; ACN3XK_73980 [XRQ09173.1]
GT35 (2): ACN3XK_45245 (GlgP) [XRQ03759.1]; ACN3XK_46215 (GlgP) [XRQ03939.1]
GT39 (2): ACN3XK_11060 [XRQ11395.1]; ACN3XK_11425 [XRQ11462.1]
GT51 (9): ACN3XK_11680 [XRQ11509.1]; ACN3XK_62755 [XRQ07055.1]; ACN3XK_64005 [XRQ07282.1]; ACN3XK_63770 [XRQ07235.1]; ACN3XK_12735 [XRQ11711.1]; ACN3XK_49010 [XRQ04459.1]; ACN3XK_62865 [XRQ07074.1]; ACN3XK_64000 [XRQ07281.1]; ACN3XK_63775 [XRQ07236.1]
GT81 (2): ACN3XK_28415 [XRQ14652.1]; ACN3XK_28645 [XRQ14697.1]
GT87 (3): ACN3XK_00400 [XRQ09406.1]; ACN3XK_01010 [XRQ09523.1]; ACN3XK_08520 [XRQ10925.1]
GT119 (7): ACN3XK_18310 (RodA) [XRQ12766.1]; ACN3XK_38545 (FtsW) [XRQ02498.1]; ACN3XK_00105 [XRQ09352.1]; ACN3XK_00170 [XRQ09364.1]; ACN3XK_40295 (FtsW) [XRQ02831.1]; ACN3XK_17690 (RodA) [XRQ12653.1]; ACN3XK_74775 (fragment) [XRQ09304.1]
GT121 (2): ACN3XK_04485 [XRQ10171.1]; ACN3XK_04665 [XRQ10203.1]
GTnc (7): ACN3XK_54205 [XRQ05448.1]; ACN3XK_55585 [XRQ05707.1]; ACN3XK_67565 (fragment) [XRQ07957.1]; ACN3XK_29025 [XRQ14772.1]; ACN3XK_54020 [XRQ05415.1]; ACN3XK_29950 [XRQ14951.1]; ACN3XK_55410 [XRQ05677.1]
PL1 (2): ACN3XK_15485 [XRQ12241.1]; ACN3XK_15580 [XRQ12259.1]
PL9 (1): ACN3XK_15585 [XRQ12260.1]
PL11 (1): ACN3XK_49195 [XRQ04492.1]
CE1+CBM2 (2): ACN3XK_72015 [XRQ08817.1]; ACN3XK_72020 [XRQ08818.1]
CE4 (8): ACN3XK_61355 [XRQ06789.1]; ACN3XK_61455 [XRQ06808.1]; ACN3XK_17875 [XRQ12685.1]; ACN3XK_18515 [XRQ12801.1]; ACN3XK_59200 [XRQ06383.1]; ACN3XK_12495 [XRQ11666.1]; ACN3XK_13575 [XRQ11871.1]; ACN3XK_25120 [XRQ14047.1]
CE4+GT2 (1): ACN3XK_68325 [XRQ08108.1]
CE9 (2): ACN3XK_09705 (NagA) [XRQ11140.1]; ACN3XK_10460 (NagA) [XRQ11283.1]
CE14 (8): ACN3XK_13395 (MshB) [XRQ11839.1]; ACN3XK_56380 [XRQ16773.1]; ACN3XK_36120 [XRQ16106.1]; ACN3XK_11865 (McA) [XRQ16416.1]; ACN3XK_35530 [XRQ15998.1]; ACN3XK_12360 (MshB) [XRQ11640.1]; ACN3XK_12920 (McA) [XRQ16421.1]; ACN3XK_56950 [XRQ05960.1]
CE15+CBM2 (1): ACN3XK_62165 [XRQ06946.1]
AA10 (4): ACN3XK_53465 [XRQ05308.1]; ACN3XK_06030 [XRQ10457.1]; ACN3XK_06355 [XRQ10520.1]; ACN3XK_54840 [XRQ05569.1]
AA10+CBM12 (3): ACN3XK_20150 [XRQ13104.1]; ACN3XK_22370 [XRQ13525.1]; ACN3XK_15360 [XRQ12216.1]
AA10+CBM2 (2): ACN3XK_28065 [XRQ14583.1]; ACN3XK_27680 [XRQ14515.1]
CBM2 (6): ACN3XK_45000 [XRQ03712.1]; ACN3XK_19775 [XRQ13037.1]; ACN3XK_45950 [XRQ03887.1]; ACN3XK_44710 [XRQ03662.1]; ACN3XK_45600 [XRQ03824.1]; ACN3XK_22050 [XRQ13463.1]
CBM2+GH18 (6): ACN3XK_18185 [XRQ12743.1]; ACN3XK_14940 [XRQ12136.1]; ACN3XK_15370 [XRQ12218.1]; ACN3XK_17570 [XRQ12633.1]; ACN3XK_14980 [XRQ12143.1]; ACN3XK_15455 [XRQ12235.1]
CBM2+GH48 (2): ACN3XK_28085 [XRQ14587.1]; ACN3XK_27700 [XRQ14519.1]
CBM2+GH5 (2): ACN3XK_28075 [XRQ14585.1]; ACN3XK_27690 [XRQ14517.1]
CBM2+GH6 (2): ACN3XK_27685 [XRQ14516.1]; ACN3XK_28070 [XRQ14584.1]
CBM12+GH18 (1): ACN3XK_61175 [XRQ06755.1]
CBM12+GH19 (2): ACN3XK_53460 [XRQ05307.1]; ACN3XK_54835 [XRQ05568.1]
CBM13+CEnc (1): ACN3XK_64790 [XRQ16844.1]
CBM13+GH62 (2): ACN3XK_01480 [XRQ09613.1]; ACN3XK_01470 [XRQ09611.1]
CBM16+GH18 (2): ACN3XK_15365 [XRQ12217.1]; ACN3XK_14935 [XRQ12135.1]
CBM48+GH13 (8): ACN3XK_55745 (GlgX) [XRQ05737.1]; ACN3XK_55735 (TreZ) [XRQ05735.1]; ACN3XK_54365 (GlgX) [XRQ05479.1]; ACN3XK_22625 (GlgX) [XRQ13575.1]; ACN3XK_20520 (GlgX) [XRQ13176.1]; ACN3XK_45275 (GlgB) [XRQ03764.1]; ACN3XK_54355 (TreZ) [XRQ05477.1]; ACN3XK_46245 (GlgB) [XRQ03944.1]
CBM50 (1): ACN3XK_70220 [XRQ08471.1]
CBM67+GH78 (2): ACN3XK_25210 [XRQ14062.1]; ACN3XK_24775 [XRQ13979.1]